CDP-diacylglycerol biosynthesis in Mediterraneibacter butyricigenes

Class: Phospholipid metabolism. Proteins placed by automatic annotation (unreviewed entries).

Sub-pathway: CDP-diacylglycerol from sn-glycerol 3-phosphate
Step 3 of 3: phosphatidate cytidylyltransferase (EC 2.7.7.41). Genes: cdsA (KGMB01110_27600, A0A391P2N6)
  a 1,2-diacyl-sn-glycero-3-phosphate + CTP + H(+) = a CDP-1,2-diacyl-sn-glycerol + diphosphate [RHEA:16229]
